Organism: Guyparkeria halophila sp2, genome GCF_009734265.1 (Gammaproteobacteria); 4 of 11 orthologous groups of one pathway present.

- GntF, Gluconate kinase (COG1070; EC 2.7.1.12): GM160_RS00475 (WP_156227324.1, 423 aa)
- CutA, Glyceraldehyde dehydrogenase large chain (COG1529; EC 1.2.99.8): GM160_RS00985 (WP_156227466.1, 715 aa)
- CutC, Glyceraldehyde dehydrogenase small chain (COG2080; EC 1.2.99.8): GM160_RS00980 (WP_136866779.1, 161 aa)
- GarK, Glycerate 2-kinase (COG1929; EC 2.7.1.165): GM160_RS02110 (WP_156227786.1, 383 aa)
Not found in this genome: Gdh (COG1063), Gld (COG2303), Gnl (COG3386), GntK (COG3265), Gad (COG4948), CutB (COG1319), GckA (COG2379)

Pathway or system: Non-phosphorylated Entner-Doudoroff pathway.
